Nonribosomal peptide structures - Terrisporobacter petrolearius
KEGG pathway tpet01054
Organism: Terrisporobacter petrolearius (Prokaryotes > Bacteria > Clostridia > Terrisporobacter)
The steps and any description are KEGG's general ones. This genome's genes are matched to them by orthology.
Class: Metabolism > Metabolism of terpenoids and polyketides

Genes
- TPHSE_11570: Aspartate racemase [K01779; EC 5.1.1.13]
